Organism: Chloroflexus aggregans DSM 9485, genome GCF_000021945.1 (Chloroflexota); 3 of 4 orthologous groups of one pathway present.

- SerA, Phosphoglycerate dehydrogenase (COG0111; EC 1.1.1.95): CAGG_RS05220 (WP_012616331.1, 318 aa), CAGG_RS18000 (WP_015942303.1, 525 aa)
- SerC, Phosphoserine aminotransferase (COG1932; EC 2.6.1.52): CAGG_RS12150 (WP_015941174.1, 360 aa)
- GlyA, Glycine/serine hydroxymethyltransferase (COG0112; EC 2.1.2.1): CAGG_RS17250 (WP_015942155.1, 418 aa)
Not found in this genome: SerB (COG0560)

Pathway or system: Serine biosynthesis.
